Organism: Eimeria mitis. Proteins placed by automatic annotation (unreviewed entries).

Other members. Genes: EMH_0084550 (U6K6T1)

Pathway: tetrahydrofolate biosynthesis (cofactor biosynthesis) in Eimeria mitis.
